Menaquinone biosynthesis in Anolis carolinensis

Class: Quinol/quinone metabolism. Proteins placed by automatic annotation (unreviewed entries).

Member: 4-hydroxybenzoate polyprenyltransferase (EC 2.5.1.39). Genes: ubiad1 (A0A803SRY8)
  menadiol + (2E,6E,10E)-geranylgeranyl diphosphate = menaquinol-4 + diphosphate [RHEA:74083]
  all-trans-decaprenyl diphosphate + 4-hydroxybenzoate = 4-hydroxy-3-(all-trans-decaprenyl)benzoate + diphosphate [RHEA:44564]
